L-methionine biosynthesis via de novo pathway in Elizabethkingia occulta

Class: Amino-acid biosynthesis. Proteins placed by automatic annotation (unreviewed entries).

Sub-pathway: L-homocysteine from O-succinyl-L-homoserine
Step 1 of 1. Genes: metZ (BAZ10_07225, A0A1T3MHV3)
  O-succinyl-L-homoserine + hydrogen sulfide = L-homocysteine + succinate [RHEA:27826]

Sub-pathway: L-homoserine from L-aspartate
Step 1 of 3: aspartate kinase (EC 2.7.2.4). Genes: BAZ10_15915 (A0A1T3MSE4), BAZ10_00235 (A0A1T3MWV3)
  L-aspartate + ATP = 4-phospho-L-aspartate + ADP [RHEA:23776]
Step 1 of 3: aspartate kinase (EC 2.7.2.4); homoserine dehydrogenase (EC 1.1.1.3). Genes: BAZ10_07220 (A0A1T3MHD8), BAZ10_13190 (A0A1T3MUD9)
  L-aspartate + ATP = 4-phospho-L-aspartate + ADP [RHEA:23776]
  L-homoserine + NAD(+) = L-aspartate 4-semialdehyde + NADH + H(+) [RHEA:15757]
  L-homoserine + NADP(+) = L-aspartate 4-semialdehyde + NADPH + H(+) [RHEA:15761]
Step 2 of 3: aspartate-semialdehyde dehydrogenase (EC 1.2.1.11). Genes: asd (BAZ10_06410, A0A1T3MGT3)
  L-aspartate 4-semialdehyde + phosphate + NADP(+) = 4-phospho-L-aspartate + NADPH + H(+) [RHEA:24284]

Sub-pathway: L-methionine from L-homocysteine (MetE route)
Step 1 of 1: 5-methyltetrahydropteroyltriglutamate--homocysteine S-methyltransferase (EC 2.1.1.14). Genes: metE (BAZ10_03110, A0A1T3MPP3)
  5-methyltetrahydropteroyltri-L-glutamate + L-homocysteine = tetrahydropteroyltri-L-glutamate + L-methionine [RHEA:21196]
